A KEGG organism pathway
Organism: Thermosulfurimonas marina (Prokaryotes > Bacteria > Thermodesulfobacteriota > Thermosulfurimonas)
Derived from the reference map by orthology, which does not show that the pathway is active here.

Reaction sequence 1
1) Phosphoenolpyruvate + D-Erythrose 4-phosphate => 2-Dehydro-3-deoxy-D-arabino-heptonate 7-phosphate. Phosphoenolpyruvate + D-Erythrose 4-phosphate + H2O <=> 2-Dehydro-3-deoxy-D-arabino-heptonate 7-phosphate + Orthophosphate (R01826, EC 2.5.1.54). Catalysed by 3-deoxy-7-phosphoheptulonate synthase: FVE67_01635, FVE67_01925.
2) 2-Dehydro-3-deoxy-D-arabino-heptonate 7-phosphate => 3-Dehydroquinate. 2-Dehydro-3-deoxy-D-arabino-heptonate 7-phosphate <=> 3-Dehydroquinate + Orthophosphate (R03083, EC 4.2.3.4). Catalysed by 3-dehydroquinate synthase: aroB (FVE67_03565).
3) 3-Dehydroquinate <=> 3-Dehydroshikimate. 3-Dehydroquinate <=> 3-Dehydroshikimate + H2O (R03084, EC 4.2.1.10). Catalysed by 3-dehydroquinate dehydratase I: FVE67_00315.
4) 3-Dehydroshikimate <=> Shikimate. Shikimate + NADP+ <=> 3-Dehydroshikimate + NADPH + H+ (R02413, EC 1.1.1.25). Catalysed by shikimate dehydrogenase: FVE67_00310.
5) Shikimate => Shikimate 3-phosphate. ATP + Shikimate <=> ADP + Shikimate 3-phosphate (R02412, EC 2.7.1.71). Catalysed by shikimate kinase: FVE67_00295.
6) Shikimate 3-phosphate <=> 5-O-(1-Carboxyvinyl)-3-phosphoshikimate. Phosphoenolpyruvate + Shikimate 3-phosphate <=> Orthophosphate + 5-O-(1-Carboxyvinyl)-3-phosphoshikimate (R03460, EC 2.5.1.19). Catalysed by 3-phosphoshikimate 1-carboxyvinyltransferase: aroA (FVE67_00305).
7) 5-O-(1-Carboxyvinyl)-3-phosphoshikimate => Chorismate. 5-O-(1-Carboxyvinyl)-3-phosphoshikimate <=> Chorismate + Orthophosphate (R01714, EC 4.2.3.5). Catalysed by chorismate synthase: aroC (FVE67_07815).

Reaction sequence 2
1) Chorismate => Anthranilate. Chorismate + Ammonia <=> Anthranilate + Pyruvate + H2O (R00985, EC 4.1.3.27). Catalysed by anthranilate synthase component I: trpE (FVE67_04710); anthranilate synthase component II: FVE67_04705. Alternatively: Chorismate + L-Glutamine <=> Anthranilate + Pyruvate + L-Glutamate (R00986, EC 4.1.3.27). Catalysed by anthranilate synthase component I: trpE; anthranilate synthase component II: FVE67_04705.
2) Anthranilate <=> N-(5-Phospho-D-ribosyl)anthranilate. N-(5-Phospho-D-ribosyl)anthranilate + Diphosphate <=> Anthranilate + 5-Phospho-alpha-D-ribose 1-diphosphate (R01073, EC 2.4.2.18). Catalysed by anthranilate phosphoribosyltransferase: trpD (FVE67_05910).
3) N-(5-Phospho-D-ribosyl)anthranilate <=> 1-(2-Carboxyphenylamino)-1-deoxy-D-ribulose 5-phosphate (R03509, EC 5.3.1.24). Catalysed by phosphoribosylanthranilate isomerase: FVE67_04770.
4) 1-(2-Carboxyphenylamino)-1-deoxy-D-ribulose 5-phosphate <=> Indoleglycerol phosphate. 1-(2-Carboxyphenylamino)-1-deoxy-D-ribulose 5-phosphate <=> Indoleglycerol phosphate + CO2 + H2O (R03508, EC 4.1.1.48). Catalysed by indole-3-glycerol phosphate synthase: trpC (FVE67_03225).
5) Indoleglycerol phosphate <=> L-Tryptophan. L-Serine + Indoleglycerol phosphate <=> L-Tryptophan + D-Glyceraldehyde 3-phosphate + H2O (R02722, EC 4.2.1.20). Catalysed by tryptophan synthase alpha chain: FVE67_03560; tryptophan synthase beta chain: trpB (FVE67_03555); tryptophan synthase beta chain: FVE67_06190.

Reaction sequence 3
1) Chorismate <=> Prephenate (R01715, EC 5.4.99.5). Catalysed by chorismate mutase / prephenate dehydratase: pheA (FVE67_05035).
2) Prephenate <=> 3-(4-Hydroxyphenyl)pyruvate. Prephenate + NAD+ <=> 3-(4-Hydroxyphenyl)pyruvate + CO2 + NADH + H+ (R01728, EC 1.3.1.12). Catalysed by prephenate dehydrogenase: FVE67_02000.
3) 3-(4-Hydroxyphenyl)pyruvate <=> L-Tyrosine. L-Tyrosine + 2-Oxoglutarate <=> 3-(4-Hydroxyphenyl)pyruvate + L-Glutamate (R00734, EC 2.6.1.1, 2.6.1.9). Catalysed by aspartate aminotransferase: FVE67_03960; histidinol-phosphate aminotransferase: FVE67_08840; aspartate aminotransferase: FVE67_08290.

Further reactions
Prephenate => Phenylpyruvate. Prephenate <=> Phenylpyruvate + H2O + CO2 (R01373, EC 4.2.1.51). Catalysed by chorismate mutase / prephenate dehydratase: pheA.
Phenylpyruvate <=> L-Phenylalanine. L-Phenylalanine + 2-Oxoglutarate <=> Phenylpyruvate + L-Glutamate (R00694, EC 2.6.1.1, 2.6.1.9). Catalysed by aspartate aminotransferase: FVE67_03960; histidinol-phosphate aminotransferase: FVE67_08840; aspartate aminotransferase: FVE67_08290.
L-Arogenate => L-Phenylalanine. L-Arogenate <=> L-Phenylalanine + H2O + CO2 (R00691, EC 4.2.1.51). Catalysed by chorismate mutase / prephenate dehydratase: pheA.
Indoleglycerol phosphate <=> Indole. Indoleglycerol phosphate <=> Indole + D-Glyceraldehyde 3-phosphate (R02340, EC 4.2.1.20). Catalysed by tryptophan synthase alpha chain: FVE67_03560; tryptophan synthase beta chain: trpB; tryptophan synthase beta chain: FVE67_06190.
Indole => L-Tryptophan. L-Serine + Indole <=> L-Tryptophan + H2O (R00674, EC 4.2.1.20). Catalysed by tryptophan synthase alpha chain: FVE67_03560; tryptophan synthase beta chain: trpB; tryptophan synthase beta chain: FVE67_06190.

This pathway is Phenylalanine, tyrosine and tryptophan biosynthesis - Thermosulfurimonas marina.
KEGG pathway tmai00400
Class: Metabolism > Amino acid metabolism

Modules complete in this genome
Shikimate pathway, phosphoenolpyruvate + erythrose-4P => chorismate (M00022)
Tryptophan biosynthesis, chorismate => tryptophan (M00023)
